Lysine biosynthesis - Corynebacterium variabile
KEGG pathway cva00300
Organism: Corynebacterium variabile (Prokaryotes > Bacteria > Actinomycetota > Corynebacterium)
Genes are placed on KEGG's reference pathway by orthology. The organism may not use every step.
Class: Metabolism > Amino acid metabolism

[Lysine biosynthesis, succinyl-DAP pathway, aspartate => lysine (module M00016, complete in this genome)]
1) L-Aspartate => 4-Phospho-L-aspartate. ATP + L-Aspartate <=> ADP + 4-Phospho-L-aspartate (R00480, EC 2.7.2.4). Catalysed by aspartate kinase: lysC (CVAR_2500).
2) 4-Phospho-L-aspartate => L-Aspartate 4-semialdehyde. L-Aspartate 4-semialdehyde + Orthophosphate + NADP+ <=> 4-Phospho-L-aspartate + NADPH + H+ (R02291, EC 1.2.1.11). Catalysed by aspartate-semialdehyde dehydrogenase: asd (CVAR_2499).
3) L-Aspartate 4-semialdehyde => (2S,4S)-4-Hydroxy-2,3,4,5-tetrahydrodipicolinate. L-Aspartate 4-semialdehyde + Pyruvate <=> (2S,4S)-4-Hydroxy-2,3,4,5-tetrahydrodipicolinate + H2O (R10147, EC 4.3.3.7). Catalysed by 4-hydroxy-tetrahydrodipicolinate synthase: dapA (CVAR_1630).
4) (2S,4S)-4-Hydroxy-2,3,4,5-tetrahydrodipicolinate => 2,3,4,5-Tetrahydrodipicolinate. 2,3,4,5-Tetrahydrodipicolinate + NAD+ + H2O <=> (2S,4S)-4-Hydroxy-2,3,4,5-tetrahydrodipicolinate + NADH + H+ (R04198, EC 1.17.1.8). Catalysed by 4-hydroxy-tetrahydrodipicolinate reductase: dapB (CVAR_1632). Alternatively: 2,3,4,5-Tetrahydrodipicolinate + NADP+ + H2O <=> (2S,4S)-4-Hydroxy-2,3,4,5-tetrahydrodipicolinate + NADPH + H+ (R04199, EC 1.17.1.8). Catalysed by 4-hydroxy-tetrahydrodipicolinate reductase: dapB.
5) 2,3,4,5-Tetrahydrodipicolinate => N-Succinyl-2-L-amino-6-oxoheptanedioate. Succinyl-CoA + 2,3,4,5-Tetrahydrodipicolinate + H2O <=> CoA + N-Succinyl-2-L-amino-6-oxoheptanedioate (R04365, EC 2.3.1.117). Catalysed by 2,3,4,5-tetrahydropyridine-2,6-dicarboxylate N-succinyltransferase: dapD (CVAR_1871).
6) N-Succinyl-2-L-amino-6-oxoheptanedioate <=> N-Succinyl-LL-2,6-diaminoheptanedioate. N-Succinyl-LL-2,6-diaminoheptanedioate + 2-Oxoglutarate <=> N-Succinyl-2-L-amino-6-oxoheptanedioate + L-Glutamate (R04475, EC 2.6.1.17). Catalysed by acetylornithine/N-succinyldiaminopimelate aminotransferase: CVAR_1252; N-succinyldiaminopimelate aminotransferase: CVAR_0600.
7) N-Succinyl-LL-2,6-diaminoheptanedioate => LL-2,6-Diaminoheptanedioate. N-Succinyl-LL-2,6-diaminoheptanedioate + H2O <=> Succinate + LL-2,6-Diaminoheptanedioate (R02734, EC 3.5.1.18). Catalysed by succinyl-diaminopimelate desuccinylase: dapE (CVAR_1869).
8) LL-2,6-Diaminoheptanedioate <=> meso-2,6-Diaminoheptanedioate (R02735, EC 5.1.1.7). Catalysed by diaminopimelate epimerase: dapF (CVAR_1607).
9) meso-2,6-Diaminoheptanedioate => L-Lysine. meso-2,6-Diaminoheptanedioate <=> L-Lysine + CO2 (R00451, EC 4.1.1.20). Catalysed by diaminopimelate decarboxylase: lysA (CVAR_1841).

[Further reactions]
  2-Oxoadipate <=> L-2-Aminoadipate. L-2-Aminoadipate + 2-Oxoglutarate <=> 2-Oxoadipate + L-Glutamate (R01939, EC 2.6.1.39). Catalysed by 2-aminoadipate transaminase: pdxR (CVAR_1679).
  meso-2,6-Diaminoheptanedioate => UDP-N-acetylmuramoyl-L-alanyl-gamma-D-glutamyl-meso-2,6-diaminopimelate. ATP + UDP-N-acetylmuramoyl-L-alanyl-D-glutamate + meso-2,6-Diaminoheptanedioate <=> ADP + Orthophosphate + UDP-N-acetylmuramoyl-L-alanyl-gamma-D-glutamyl-meso-2,6-diaminopimelate (R02788, EC 6.3.2.13). Catalysed by UDP-N-acetylmuramoyl-L-alanyl-D-glutamate--2,6-diaminopimelate ligase: CVAR_1157.
  UDP-N-acetylmuramoyl-L-alanyl-gamma-D-glutamyl-meso-2,6-diaminopimelate => UDP-N-acetylmuramoyl-L-alanyl-D-glutamyl-6-carboxy-L-lysyl-D-alanyl-D-alanine. ATP + UDP-N-acetylmuramoyl-L-alanyl-gamma-D-glutamyl-meso-2,6-diaminopimelate + D-Alanyl-D-alanine <=> ADP + Orthophosphate + UDP-N-acetylmuramoyl-L-alanyl-D-glutamyl-6-carboxy-L-lysyl-D-alanyl-D-alanine (R04617, EC 6.3.2.10). Catalysed by UDP-N-acetylmuramoyl-tripeptide--D-alanyl-D-alanine ligase: CVAR_1158.
  L-Homoserine <=> L-Aspartate 4-semialdehyde. L-Homoserine + NAD+ <=> L-Aspartate 4-semialdehyde + NADH + H+ (R01773, EC 1.1.1.3). Catalysed by homoserine dehydrogenase: hom (CVAR_1840).
  L-Homoserine <=> L-Aspartate 4-semialdehyde. L-Homoserine + NADP+ <=> L-Aspartate 4-semialdehyde + NADPH + H+ (R01775, EC 1.1.1.3). Catalysed by homoserine dehydrogenase: hom.

[Modules complete in this genome]
  Lysine biosynthesis, succinyl-DAP pathway, aspartate => lysine (M00016)
